One subsystem of EMBL GEMs Mucinivorans hirudinis, a genome-scale metabolic model of Mucinivorans hirudinis: 10 reactions and 7 genes.
The model file names no subsystems; reactions are grouped by the subsystem or pathway that their identifiers have in BiGG, VMH, KEGG or MetaCyc, so a group may be only a fragment of its pathway.

1. Adenosylhomocysteinase, EC 3.3.1.1
   S-Adenosyl-L-homocysteine + H2O <=> Adenosine + L-Homocysteine  (cytosol)
   Genes: WP_081848312.1

2. Methionine synthase, EC 2.1.1.13
   5-Methyltetrahydrofolate + L-Homocysteine => H+ + L-Methionine + 5,6,7,8-Tetrahydrofolate  (cytosol)
   Genes: WP_038656655.1

3. Methionine adenosyltransferase, EC 2.5.1.6
   ATP + H2O + L-Methionine => S-Adenosyl-L-methionine + Phosphate + Diphosphate  (cytosol)
   Genes: WP_038653034.1 or WP_038656546.1

4. METS, EC 2.1.1.13
   5-Methyltetrahydrofolate + L-Homocysteine => L-Methionine + 5,6,7,8-Tetrahydrofolate  (cytosol)
   Genes: WP_038656655.1

5. Homoserine O trans acetylase, EC 2.3.1.31
   Acetyl-CoA + L-Homoserine <=> Coenzyme A + O Acetyl L homoserine  (cytosol)
   Genes: WP_038656612.1 or WP_081848341.1

6. O acetylhomoserine  thiol  lyase, EC 2.5.1.49
   Hydrogen sulfide + O Acetyl L homoserine => Acetate + H+ + L-Homocysteine  (cytosol)
   Genes: WP_038656612.1

7. Homoserine O-succinyltransferase, EC 2.3.1.46
   L-Homoserine + Succinyl-CoA => Coenzyme A + O-Succinyl-L-homoserine  (cytosol)

8. O-succinylhomoserine lyase (L-cysteine), EC 2.5.1.48
   L-Cysteine + O-Succinyl-L-homoserine => L-Cystathionine + H+ + Succinate  (cytosol)
   Genes: WP_038656612.1

9. Cystathionine b-lyase, EC 4.4.1.8
   L-Cystathionine + H2O => L-Homocysteine + Ammonium + Pyruvate  (cytosol)
   Genes: WP_038655651.1 or WP_038656612.1

10. O-succinylhomoserine lyase (H2S), EC 2.5.1.48
   Hydrogen sulfide + O-Succinyl-L-homoserine => H+ + L-Homocysteine + Succinate  (cytosol)
   Genes: WP_038656612.1

Subsystem: Methionine Metabolism